AGORA2 Coprococcus comes ERR1022354: CoA synthesis
Organism: Coprococcus comes ERR1022354
10 reactions and 9 genes.

1. acyl-carrier protein synthase, EC 2.7.8.7
   apoprotein + CoA => acyl carrier protein + H+ + adenosine 3,5-bismonophosphate(4-)  (cytosol)

2. 3-methyl-2-oxobutanoate hydroxymethyltransferase, EC 2.1.2.11
   3-methyl-2-oxobutanoate + H2O + 5,10-Methylenetetrahydrofolate => 2-Dehydropantoate + 5,6,7,8-Tetrahydrofolate  (cytosol)

3. 2 dehydropantoate 2 reductase, EC 1.1.1.169
   2-Dehydropantoate + H+ + NADPH <=> NADP+ + (R)-Pantoate  (cytosol)
   Genes: ERR1022354.contigs.RAST.CDS.2450 or (ERR1022354.contigs.RAST.CDS.2549 or ERR1022354.contigs.RAST.CDS.660 or ERR1022354.contigs.RAST.CDS.2841)

4. pantothenate synthase, EC 6.3.2.1
   beta-alanine + ATP + (R)-Pantoate => AMP + H+ + (R)-Pantothenate + Diphosphate  (cytosol)
   Genes: ERR1022354.contigs.RAST.CDS.709

5. Pantothenate Kinase, EC 2.7.1.33
   ATP + (R)-Pantothenate => D-4-Phosphopantothenate + ADP + H+  (cytosol)
   Genes: ERR1022354.contigs.RAST.CDS.3464

6. Phosphopantothenate-Cysteine Ligase, EC 6.3.2.-, 6.3.2.5
   D-4-Phosphopantothenate + ATP + L-cysteine => N-((R)-4-Phosphopantothenoyl)-L-cysteine + AMP + H+ + Diphosphate  (cytosol)
   Genes: ERR1022354.contigs.RAST.CDS.3462

7. Phosphopantothenoylcysteine Decarboxylase, EC 4.1.1.36
   N-((R)-4-Phosphopantothenoyl)-L-cysteine + H+ => CO2 + Pantetheine 4-phosphate  (cytosol)
   Genes: ERR1022354.contigs.RAST.CDS.3462 and ERR1022354.contigs.RAST.CDS.3462

8. Phosphopantetheine Adenylyltransferase (Ec 2.7.7.3)
   ATP + H+ + Pantetheine 4-phosphate => Dephospho-CoA + Diphosphate  (cytosol)
   Genes: ERR1022354.contigs.RAST.CDS.797

9. Dephospho Coenzyme A Kinase, EC 2.7.1.24
   ATP + Dephospho-CoA => ADP + CoA + H+  (cytosol)
   Genes: ERR1022354.contigs.RAST.CDS.501

10. (R)-4-Phosphopantothenate:L-Cysteine Ligase Ec:6.3.2.5
   D-4-Phosphopantothenate + CTP + L-cysteine => N-((R)-4-Phosphopantothenoyl)-L-cysteine + CMP + H+ + Diphosphate  (cytosol)
   Genes: ERR1022354.contigs.RAST.CDS.3462